One subsystem of EMBL GEMs Lysinimicrobium rhizosphaerae NBRC 109397, a genome-scale metabolic model of Lysinimicrobium rhizosphaerae NBRC 109397: 3 reactions and 5 genes.
The model file names no subsystems; reactions are grouped by the subsystem or pathway that their identifiers have in BiGG, VMH, KEGG or MetaCyc, so a group may be only a fragment of its pathway.

reaction | equation | compartment | EC | gene rule | PMID
Beta-glucosidase | H2O + Cellobiose → 2 D-Glucose | cytosol | 3.2.1.74 | WP_062311415.1 or WP_062313914.1 | -
Alpha glucosidase | H2O + Maltose → 2 D-Glucose | cytosol | 3.2.1.20 | WP_062310433.1 or WP_062311512.1 | -
Maltose phosphorylase | Maltose + Phosphate → D-Glucose + Beta D Glucose 1 phosphate | cytosol | 2.4.1.8 | WP_062314537.1 | -

Subsystem: Starch and sucrose metabolism